Organism: Arenimonas malthae CC-JY-1. Proteins placed by automatic annotation (unreviewed entries).

Sub-pathway: 2-hydroxy-3-oxobutyl phosphate from D-ribulose 5-phosphate
Step 1 of 1: 3,4-dihydroxy-2-butanone-4-phosphate synthase (EC 4.1.99.12). Genes: ribB (N790_11665, A0A091ASF8)
  D-ribulose 5-phosphate = (2S)-2-hydroxy-3-oxobutyl phosphate + formate + H(+) [RHEA:18457]

Sub-pathway: 5-amino-6-(D-ribitylamino)uracil from GTP
Step 2 of 4: diaminohydroxyphosphoribosylaminopyrimidine deaminase (EC 3.5.4.26); 5-amino-6-(5-phosphoribosylamino)uracil reductase (EC 1.1.1.193). Genes: N790_11655 (A0A091ATF6)
  2,5-diamino-6-hydroxy-4-(5-phosphoribosylamino)-pyrimidine + H2O + H(+) = 5-amino-6-(5-phospho-D-ribosylamino)uracil + NH4(+) [RHEA:21868]
  5-amino-6-(5-phospho-D-ribitylamino)uracil + NADP(+) = 5-amino-6-(5-phospho-D-ribosylamino)uracil + NADPH + H(+) [RHEA:17845]

Sub-pathway: riboflavin from 2-hydroxy-3-oxobutyl phosphate and 5-amino-6-(D-ribitylamino)uracil
Step 1 of 2: 6,7-dimethyl-8-ribityllumazine synthase (EC 2.5.1.78). Genes: ribH (N790_11670, A0A091AT09)
  (2S)-2-hydroxy-3-oxobutyl phosphate + 5-amino-6-(D-ribitylamino)uracil = 6,7-dimethyl-8-(1-D-ribityl)lumazine + phosphate + 2 H2O + H(+) [RHEA:26152]

Pathway: riboflavin biosynthesis (cofactor biosynthesis) in Arenimonas malthae CC-JY-1.
